Chorismate biosynthesis in Sodiomyces alkalinus F11

Class: Metabolic intermediate biosynthesis. Proteins placed by automatic annotation (unreviewed entries).

Sub-pathway: chorismate from D-erythrose 4-phosphate and phosphoenolpyruvate
Step 1 of 7: 3-deoxy-7-phosphoheptulonate synthase (EC 2.5.1.54). Genes: SODALDRAFT_269649 (A0A3N2QA49)
  D-erythrose 4-phosphate + phosphoenolpyruvate + H2O = 7-phospho-2-dehydro-3-deoxy-D-arabino-heptonate + phosphate [RHEA:14717]
Step 6 of 7: 3-phosphoshikimate 1-carboxyvinyltransferase (EC 2.5.1.19); 3-dehydroquinate synthase (EC 4.2.3.4); 3-dehydroquinate dehydratase (EC 4.2.1.10); shikimate dehydrogenase (NADP(+)) (EC 1.1.1.25); shikimate kinase (EC 2.7.1.71). Genes: SODALDRAFT_337621 (A0A3N2PK94)
  3-phosphoshikimate + phosphoenolpyruvate = 5-O-(1-carboxyvinyl)-3-phosphoshikimate + phosphate [RHEA:21256]
  7-phospho-2-dehydro-3-deoxy-D-arabino-heptonate = 3-dehydroquinate + phosphate [RHEA:21968]
  3-dehydroquinate = 3-dehydroshikimate + H2O [RHEA:21096]
  shikimate + NADP(+) = 3-dehydroshikimate + NADPH + H(+) [RHEA:17737]
  shikimate + ATP = 3-phosphoshikimate + ADP + H(+) [RHEA:13121]
Step 7 of 7: chorismate synthase (EC 4.2.3.5). Genes: SODALDRAFT_363853 (A0A3N2PL75)
  5-O-(1-carboxyvinyl)-3-phosphoshikimate = chorismate + phosphate [RHEA:21020]
